Organism: Gossypium hirsutum
Source: MapMan bin assignment (PLAZA 5.0)

Genes assigned to this bin (6):
Gohir.A06G157300, Gohir.A10G084400, Gohir.D06G163600, Gohir.D10G104250, Gohir.D09G217400, Gohir.A09G214900

MapMan bin: RNA biosynthesis > DNA-dependent RNA polymerase (Pol) complexes > Pol I-V shared regulatory components > subunit 4
Identifier: 15.1.6.2
Parent bin: RNA biosynthesis > DNA-dependent RNA polymerase (Pol) complexes > Pol I-V shared regulatory components
